1,2-propanediol degradation in Paenibacillus taihuensis

Class: Polyol metabolism. Proteins placed by automatic annotation (unreviewed entries).

Member: phosphate propanoyltransferase (EC 2.3.1.222). Genes: A8990_101295 (A0A3D9SS10)
  propanoyl-CoA + phosphate = propanoyl phosphate + CoA [RHEA:28046]
